Valine, leucine and isoleucine degradation in Flavobacterium aquatile LMG 4008
Subsystem of EMBL GEMs Flavobacterium aquatile LMG 4008, a genome-scale metabolic model of Flavobacterium aquatile LMG 4008. It holds 4 reactions and 2 genes.
The model file names no subsystems; reactions are grouped by the subsystem or pathway that their identifiers have in BiGG, VMH, KEGG or MetaCyc, so a group may be only a fragment of its pathway.

1. 3-hydroxyacyl-CoA dehydratase (3-hydroxyisobutyryl-CoA) (mitochondria), EC 4.2.1.17
   H2O + 2-Methylprop-2-enoyl-CoA → (S)-3-Hydroxyisobutyryl-CoA  (cytosol)

2. 2 Methylprop 2 enoyl CoA  2 Methylbut 2 enoyl CoA, EC 4.2.1.17
   H2O + Trans-2-Methylbut-2-enoyl-CoA ⇌ (S)-3-Hydroxy-2-methylbutyryl-CoA  (cytosol)

3. 3 hydroxyacyl CoA dehydrogenase  2 Methylacetoacetyl CoA, EC 1.1.1.35
   NAD+ + (S)-3-Hydroxy-2-methylbutyryl-CoA ⇌ H+ + NADH + 2-Methyl-3-acetoacetyl-CoA  (cytosol)
   Genes: WP_035126770.1

4. 2-Methylacetyl-CoA thiolase, EC 2.3.1.9
   CoA + 2-Methyl-3-acetoacetyl-CoA → Acetyl-CoA + Propanoyl-CoA  (cytosol)
   Genes: WP_035126485.1

Genes: WP_035126770.1, WP_035126485.1